Organism: Lotus japonicus
Source: MapMan bin assignment (PLAZA 5.0)

Genes assigned to this bin (1):
- Lj5g0014275

MapMan bin: Cytoskeleton organisation > microtubular network > microtubule Tubulin heterodimer formation > Augmin gamma-Tubulin Ring Complex recruiting complex > component AUG2
Identifier: 20.1.2.2.2
Parent bin: Cytoskeleton organisation > microtubular network > microtubule Tubulin heterodimer formation > Augmin gamma-Tubulin Ring Complex recruiting complex
